FAD biosynthesis in Paludibaculum fermentans

Class: Cofactor biosynthesis. Proteins placed by automatic annotation (unreviewed entries).

Sub-pathway: FAD from FMN
Step 1 of 1: FAD synthase (EC 2.7.7.2); riboflavin kinase (EC 2.7.1.26). Genes: ribF (IRI77_34990, A0A7S7NYT1)
  FMN + ATP + H(+) = FAD + diphosphate [RHEA:17237]
  riboflavin + ATP = FMN + ADP + H(+) [RHEA:14357]
